# Protein modification > glycosylation > N-linked glycosylation > dolichol-phosphate-linked oligosaccharide precursor assembly > alpha-1,2-mannosyltransferase (ALG11)

Organism: Oryza brachyantha
Source: MapMan bin assignment (PLAZA 5.0)

Genes assigned to this bin (1):
- OB12G24040

Identifier: 18.1.1.4.5
Parent bin: Protein modification > glycosylation > N-linked glycosylation > dolichol-phosphate-linked oligosaccharide precursor assembly
